Organism: Roseitalea porphyridii MA7-20, genome GCF_004331955.1 (Alphaproteobacteria); 2 of 3 orthologous groups of one pathway present.

- SrkA, Homoserine kinase (COG2334; EC 2.7.1.39): E0E05_RS04865 (WP_131615698.1, 327 aa)
- ThrC, Threonine synthase (COG0498; EC 4.2.3.1): E0E05_RS04910 (WP_131615705.1, 471 aa)
Not found in this genome: ThrB (COG0083)

Pathway or system: Threonine biosynthesis.
